Vang04g13610 targets
Vigna angularis, PlantRegMap

Method: promoter motif matches that lie in conserved elements or pass the FunTFBS conservation filter

Targets with a functional binding site (FunTFBS) (249):
Vang0002ss00070, Vang0002ss00660, Vang0002ss01130, Vang0002ss01440, Vang0004ss00120, Vang0004ss00870, Vang0010ss00340, Vang0010ss00850, Vang0010ss01590, Vang0010ss01700, Vang0010ss01810, Vang0010ss01930, Vang0010ss02240, Vang0010ss02300, Vang0010ss02910, Vang0010ss03180, Vang0017s00740, Vang0017s01020, Vang0021ss00550, Vang0021ss01100, Vang0021ss01850, Vang0021ss02510, Vang0022ss00750, Vang0022ss01080, Vang0022ss02810,
Vang0022ss03680, Vang0022ss04480, Vang0029ss00800, Vang0032ss00460, Vang0032ss02270, Vang0032ss02450, Vang0033ss00980, Vang0033ss01730, Vang0039ss01800, Vang0045ss00760, Vang0045ss01530, Vang0051s00150, Vang0051s00280, Vang0051s00530, Vang0057ss00060, Vang0057ss01630, Vang0057ss01870, Vang0057ss02270, Vang0058ss00460, Vang0058ss00500, Vang0062ss00190, Vang0064ss00390, Vang0065s00600, Vang0069ss00700, Vang0069ss00740,
Vang0069ss00920, Vang0069ss01400, Vang0069ss01540, Vang0082s00340, Vang0084s00090, Vang0087s00390, Vang0090s00060, Vang0110s00250, Vang0121s00330, Vang0121s00460, Vang0121s00560, Vang0134s00110, Vang0145s00500, Vang0145s00620, Vang0145s00760, Vang0156s00030, Vang0156s00220, Vang0172s00690, Vang0174s00190, Vang0182s00090, Vang0182s00580, Vang0182s00660, Vang0184s00490, Vang0197s00150, Vang01g00100,
Vang01g01030, Vang01g01890, Vang01g01970, Vang01g03510, Vang01g03530, Vang01g04480, Vang01g04740, Vang01g05100, Vang01g05200, Vang01g07110, Vang01g11670, Vang01g11940, Vang01g12990, Vang01g15600, Vang01g18520, Vang01g18780, Vang0203s00120, Vang0221s00160, Vang0228s00190, Vang0238s00030, Vang0238s00240, Vang0262s00060, Vang0273s00020, Vang02g01840, Vang02g02260,
Vang02g02550, Vang02g02760, Vang02g05040, Vang02g07100, Vang02g07480, Vang02g07900, Vang02g08100, Vang02g09000, Vang02g10100, Vang02g12130, Vang0304s00220, Vang0308s00230, Vang0309s00170, Vang0346s00140, Vang0352s00060, Vang0378s00170, Vang0387s00150, Vang03g00820, Vang03g01170, Vang03g01850, Vang03g04130, Vang03g04710, Vang03g05770, Vang03g06180, Vang03g08260,
Vang03g08550, Vang03g09900, Vang03g10270, Vang03g10950, Vang03g11540, Vang03g11590, Vang03g11620, Vang03g12540, Vang03g13340, Vang03g15260, Vang03g16180, Vang03g16980, Vang03g17830, Vang0453s00100, Vang0483s00010, Vang04g00020, Vang04g02640, Vang04g04050, Vang04g04310, Vang04g04760, Vang04g07500, Vang04g07870, Vang04g08850, Vang04g08970, Vang04g10110,
Vang04g11420, Vang04g11430, Vang04g11530, Vang04g11580, Vang04g13640, Vang04g14480, Vang04g16740, Vang0558s00050, Vang05g00230, Vang05g01130, Vang05g01350, Vang05g02550, Vang05g02780, Vang05g02830, Vang05g03460, Vang05g05460, Vang05g05570, Vang05g08150, Vang05g08220, Vang05g08740, Vang05g09920, Vang05g10670, Vang0612s00040, Vang0682s00020, Vang06g01810,
Vang06g05010, Vang06g05320, Vang06g06020, Vang06g06940, Vang06g12080, Vang06g13050, Vang06g14160, Vang06g15250, Vang06g15700, Vang06g17870, Vang06g20240, Vang06g22000, Vang06g24720, Vang06g25000, Vang06g25610, Vang06g25810, Vang0706s00010, Vang07g00540, Vang07g00570, Vang07g01120, Vang07g01180, Vang07g01510, Vang07g02920, Vang07g02980, Vang07g05580,
Vang07g06080, Vang07g07620, Vang0868s00050, Vang08g00350, Vang08g00590, Vang08g02060, Vang0907s00020, Vang0961s00020, Vang09g00660, Vang09g00780, Vang09g01030, Vang09g02470, Vang09g03720, Vang09g05290, Vang09g05910, Vang09g06040, Vang09g06080, Vang09g06500, Vang10g01500, Vang10g01710, Vang10g02020, Vang10g02720, Vang10g03160, Vang10g03200, Vang10g03960,
Vang11g00030, Vang11g00190, Vang11g00770, Vang11g02920, Vang11g05750, Vang11g05920, Vang11g06560, Vang11g07300, Vang11g07520, Vang11g07560, Vang11g08940, Vang11g09930, Vang11g10360, Vang11g10580, Vang11g11310, Vang11g11610, Vang11g12550, Vang11g13630, Vang11g13860, Vang11g13890, Vang11g13920, Vang11g14640, Vang11g14920, Vang11g18580

Targets with a motif in a conserved element (296):
Vang0002ss02170, Vang0004ss00090, Vang0005s01610, Vang0010ss00010, Vang0010ss00150, Vang0010ss00750, Vang0010ss01320, Vang0010ss02000, Vang0010ss03200, Vang0013ss00130, Vang0013ss01260, Vang0021ss00200, Vang0021ss01480, Vang0021ss01700, Vang0021ss02240, Vang0021ss02400, Vang0022ss00140, Vang0022ss00460, Vang0022ss00960, Vang0022ss01940, Vang0022ss03130, Vang0022ss04000, Vang0022ss04590, Vang0026ss00290, Vang0027ss00210,
Vang0029ss00060, Vang0033ss00310, Vang0033ss01240, Vang0033ss01720, Vang0038s00670, Vang0039ss00440, Vang0041ss00850, Vang0052ss00090, Vang0052ss00300, Vang0053ss00300, Vang0057s00280, Vang0057s00570, Vang0057ss00910, Vang0058ss00280, Vang0058ss00450, Vang0064ss00020, Vang0065s00030, Vang0065s00580, Vang0066ss00150, Vang0066ss00180, Vang0066ss00290, Vang0069ss00350, Vang0069ss00420, Vang0069ss00560, Vang0069ss01040,
Vang0070s00640, Vang0071ss00850, Vang0071ss00990, Vang0071ss01020, Vang0076s00050, Vang0082s00130, Vang0084s00040, Vang0084s00100, Vang0087s00240, Vang0087s00250, Vang0087s00260, Vang0121s00020, Vang0121s00660, Vang0121s00710, Vang0126s00150, Vang0134s00310, Vang0164s00290, Vang0172s00520, Vang0174s00030, Vang0174s00270, Vang0174s00310, Vang0174s00370, Vang0182s00080, Vang0182s00460, Vang01g01100,
Vang01g01200, Vang01g01340, Vang01g01380, Vang01g02660, Vang01g04680, Vang01g05260, Vang01g05620, Vang01g06000, Vang01g06770, Vang01g06790, Vang01g08380, Vang01g08620, Vang01g08780, Vang01g10660, Vang01g11820, Vang01g12420, Vang01g12650, Vang01g15440, Vang01g18260, Vang0268s00350, Vang0272s00140, Vang0272s00180, Vang0273s00070, Vang0273s00170, Vang02g00100,
Vang02g00200, Vang02g00880, Vang02g01520, Vang02g02320, Vang02g02580, Vang02g02820, Vang02g04040, Vang02g06880, Vang02g07070, Vang02g07210, Vang02g07710, Vang02g08200, Vang02g08460, Vang02g10410, Vang02g10960, Vang02g11430, Vang02g12790, Vang02g14350, Vang02g15720, Vang0308s00020, Vang0370s00210, Vang0397s00020, Vang03g00280, Vang03g00550, Vang03g01410,
Vang03g01800, Vang03g02130, Vang03g03750, Vang03g03840, Vang03g04070, Vang03g05230, Vang03g05380, Vang03g05590, Vang03g05670, Vang03g06070, Vang03g06120, Vang03g06160, Vang03g06400, Vang03g07030, Vang03g07120, Vang03g07410, Vang03g07650, Vang03g10300, Vang03g10900, Vang03g11860, Vang03g12960, Vang03g14190, Vang03g14370, Vang03g17370, Vang03g17510,
Vang03g17550, Vang03g17880, Vang0408s00200, Vang0471s00040, Vang0490s00180, Vang04g00350, Vang04g00920, Vang04g01200, Vang04g01330, Vang04g02110, Vang04g02180, Vang04g03440, Vang04g04060, Vang04g07080, Vang04g08410, Vang04g08800, Vang04g09030, Vang04g09560, Vang04g10470, Vang04g12840, Vang04g14490, Vang04g14850, Vang04g15310, Vang04g17020, Vang04g17060,
Vang04g17270, Vang04g17690, Vang0541s00020, Vang0557s00010, Vang0575s00010, Vang05g00580, Vang05g00720, Vang05g03120, Vang05g03220, Vang05g03400, Vang05g03710, Vang05g04040, Vang05g04840, Vang05g05560, Vang05g05600, Vang05g07130, Vang05g08980, Vang05g09670, Vang05g09680, Vang05g10600, Vang0605s00020, Vang0665s00010, Vang0678s00030, Vang0692s00060, Vang06g02440,
Vang06g03830, Vang06g04890, Vang06g05350, Vang06g05670, Vang06g07090, Vang06g07520, Vang06g08000, Vang06g08830, Vang06g10270, Vang06g11800, Vang06g13420, Vang06g14260, Vang06g14470, Vang06g14800, Vang06g15200, Vang06g16210, Vang06g17280, Vang06g17490, Vang06g17980, Vang06g18370, Vang06g23630, Vang0733s00020, Vang0746s00020, Vang0759s00020, Vang0771s00010,
Vang0779s00020, Vang07g00030, Vang07g00380, Vang07g01350, Vang07g01410, Vang07g02680, Vang07g03380, Vang07g03790, Vang07g04010, Vang07g04070, Vang07g04220, Vang07g04540, Vang07g04580, Vang07g07280, Vang07g07670, Vang07g07880, Vang0870s00040, Vang08g00020, Vang08g00580, Vang08g00820, Vang08g03490, Vang08g04970, Vang08g05120, Vang08g05170, Vang08g05840,
Vang0937s00020, Vang0995s00030, Vang09g00110, Vang09g00760, Vang09g02420, Vang09g02620, Vang09g03650, Vang09g05350, Vang09g06230, Vang09g07130, Vang09g07350, Vang09g08180, Vang09g08570, Vang10g01160, Vang10g01350, Vang10g01400, Vang10g04180, Vang10g04320, Vang10g05080, Vang10g05100, Vang10g07130, Vang1142s00010, Vang11g01570, Vang11g01600, Vang11g02030,
Vang11g03100, Vang11g03110, Vang11g03510, Vang11g06600, Vang11g06850, Vang11g08620, Vang11g10120, Vang11g10390, Vang11g10410, Vang11g11040, Vang11g11230, Vang11g12430, Vang11g13440, Vang11g13610, Vang11g14020, Vang11g14680, Vang11g15830, Vang11g16070, Vang11g18260, Vang11g18860, Vang1384s00010
